# Glycosphingolipid biosynthesis - ganglio series - Penicillium rubens
KEGG pathway pcs00604
Organism: Penicillium rubens (Eukaryotes > Fungi > Ascomycetes > Eurotiomycetes)
Derived from the reference map by orthology, which does not show that the pathway is active here.
Class: Metabolism > Glycan biosynthesis and metabolism

## Reactions
- GM2 => GM3. GM2 + H2O <=> GM3 + N-Acetyl-D-galactosamine (R06004, EC 3.2.1.52). Catalysed by hexosaminidase: N7525_003922, N7525_009430.
